TRNA-queuosine biosynthesis in Runella slithyformis DSM 19594

Class: tRNA modification. Proteins placed by automatic annotation (unreviewed entries).

Member: tRNA-guanosine(34) preQ1 transglycosylase (EC 2.4.2.29). Genes: tgt (Runsl_0774, A0A7U4E4F0)
  7-aminomethyl-7-carbaguanine + guanosine(34) in tRNA = 7-aminomethyl-7-carbaguanosine(34) in tRNA + guanine [RHEA:24104]
Member: S-adenosylmethionine:tRNA ribosyltransferase-isomerase (EC 2.4.99.17). Genes: queA (Runsl_1592, A0A7U3ZIT9), queA (Runsl_4604, A0A7U4E862)
  7-aminomethyl-7-carbaguanosine(34) in tRNA + S-adenosyl-L-methionine = epoxyqueuosine(34) in tRNA + adenine + L-methionine + 2 H(+) [RHEA:32155]
Member: epoxyqueuosine reductase (EC 1.17.99.6). Genes: queG (Runsl_5016, A0A7U3ZQ51)
  epoxyqueuosine(34) in tRNA + AH2 = queuosine(34) in tRNA + A + H2O [RHEA:32159]
